Organism: Caenorhabditis nigoni. Proteins placed by automatic annotation (unreviewed entries).

Sub-pathway: phosphatidylglycerol from CDP-diacylglycerol
Step 1 of 2: CDP-diacylglycerol--glycerol-3-phosphate 1-phosphatidyltransferase (EC 2.7.8.5). Genes: Cni-pgs-1 (B9Z55_001269, A0A2G5VEZ1)
  a CDP-1,2-diacyl-sn-glycerol + sn-glycerol 3-phosphate = a 1,2-diacyl-sn-glycero-3-phospho-(1'-sn-glycero-3'-phosphate) + CMP + H(+) [RHEA:12593]

Pathway: phosphatidylglycerol biosynthesis (phospholipid metabolism) in Caenorhabditis nigoni.
